L-isoleucine biosynthesis in Candidatus Nitrosopumilus salarius BD31

Class: Amino-acid biosynthesis. Proteins placed by automatic annotation (unreviewed entries).

Sub-pathway: L-isoleucine from 2-oxobutanoate
Step 1 of 4: acetolactate synthase (EC 2.2.1.6). Genes: ilvB (BD31_I0065, I3D2B7), ilvN (BD31_I0066, I3D2N7)
  2 pyruvate + H(+) = (2S)-2-acetolactate + CO2 [RHEA:25249]
Step 2 of 4: ketol-acid reductoisomerase (NADP(+)) (EC 1.1.1.86); ketol-acid reductoisomerase [NAD(P)(+)] (EC 1.1.1.383); ketol-acid reductoisomerase (NAD(+)) (EC 1.1.1.382). Genes: ilvC (BD31_I0186, I3D2M5)
  (2R)-2,3-dihydroxy-3-methylbutanoate + NADP(+) = (2S)-2-acetolactate + NADPH + H(+) [RHEA:22068]
  (2R,3R)-2,3-dihydroxy-3-methylpentanoate + NADP(+) = (S)-2-ethyl-2-hydroxy-3-oxobutanoate + NADPH + H(+) [RHEA:13493]
  (2R)-2,3-dihydroxy-3-methylbutanoate + NAD(+) = (2S)-2-acetolactate + NADH + H(+) [RHEA:30627]
Step 3 of 4: dihydroxy-acid dehydratase (EC 4.2.1.9). Genes: ilvD_1 (BD31_I1343, I3D3Q8)
  (2R)-2,3-dihydroxy-3-methylbutanoate = 3-methyl-2-oxobutanoate + H2O [RHEA:24809]
  (2R,3R)-2,3-dihydroxy-3-methylpentanoate = (S)-3-methyl-2-oxopentanoate + H2O [RHEA:27694]
Step 4 of 4: branched-chain-amino-acid transaminase (EC 2.6.1.42). Genes: ilvE_2 (BD31_I0510, I3D0H9)
  L-leucine + 2-oxoglutarate = 4-methyl-2-oxopentanoate + L-glutamate [RHEA:18321]
  L-valine + 2-oxoglutarate = 3-methyl-2-oxobutanoate + L-glutamate [RHEA:24813]
  L-isoleucine + 2-oxoglutarate = (S)-3-methyl-2-oxopentanoate + L-glutamate [RHEA:24801]
Step 4 of 4: branched-chain-amino-acid transaminase (EC 2.6.1.42). Genes: ilvE_1 (BD31_I1784, I3D4I2)
  L-isoleucine + 2-oxoglutarate = (S)-3-methyl-2-oxopentanoate + L-glutamate [RHEA:24801]
  L-leucine + 2-oxoglutarate = 4-methyl-2-oxopentanoate + L-glutamate [RHEA:18321]
  L-valine + 2-oxoglutarate = 3-methyl-2-oxobutanoate + L-glutamate [RHEA:24813]
